Chlorella Ohadii GEM (fayazsoleymani/c_ohadii_GEM): L-tyrosine degradation I
Organism: Chlorella ohadii
3 reactions and 4 genes.
The model file names no subsystems; reactions are grouped by the subsystem or pathway that their identifiers have in BiGG, VMH, KEGG or MetaCyc, so a group may be only a fragment of its pathway.

1. fumarylacetoacetate hydrolase (FUMARYLACETOACETASE-RXN), EC 3.7.1.2
   4-fumaryl-acetoacetate [cytoplasm] + H2O [cytoplasm] + 4.8731e-05 prot_KAI7842175.1 [0] → acetoacetate [cytoplasm] + fumarate [cytoplasm] + H+ [cytoplasm]
   Genes: KAI7844294.1

2. homogentisate oxygenase;homogentisate 1,2-dioxygenase;homogentisate dioxygenase (HOMOGENTISATE-12-DIOXYGENASE-RXN), EC 1.13.11.5
   oxygen [cytoplasm] + homogentisate [cytoplasm] + 4.76844e-05 prot_KAI7837626.1 [0] → 4-maleyl-acetoacetate [cytoplasm] + H+ [cytoplasm]
   Genes: KAI7844122.1

3. 4-hydroxyphenylpyruvate dioxygenase (arm_4-HYDROXYPHENYLPYRUVATE-DIOXYGENASE-RXN), EC 1.13.11.27
   oxygen [cytoplasm] + 3-(4-hydroxyphenyl)pyruvate [cytoplasm] → pmet_4-HYDROXYPHENYLPYRUVATE-DIOXYGENASE-RXN [0]
   Genes: KAI7838945.1 or KAI7838946.1

Genes: KAI7844294.1, KAI7844122.1, KAI7838945.1, KAI7838946.1